# jam2
Organism: Xenopus tropicalis

Receptors in cell-cell communication lists:
itga4: listed by ConnectomeDB2025; inferred from the human pair; PMID 12070135
itgb1: listed by ConnectomeDB2025; inferred from the human pair; PMID 12070135
jam3: listed by ConnectomeDB2025; inferred from the human pair; PMID 12070135, 16093349, 24357068
tstd1: listed by ConnectomeDB2025; inferred from the human pair; PMID 25119047